Pathway: Nitrogen metabolism - Levilactobacillus koreensis
KEGG pathway lko00910
Organism: Levilactobacillus koreensis (Prokaryotes > Bacteria > Bacilli > Levilactobacillus)
Projected from a reference pathway through KEGG orthologs, so not all of it need apply to this organism.
Class: Metabolism > Energy metabolism

[Dissimilatory nitrate reduction, nitrate => ammonia (module M00530, partly present)]
(1) Nitrate => Nitrite. Nitrite + Acceptor + H2O <=> Nitrate + Reduced acceptor (R00798, EC 1.7.99.-). Catalysed by nitrate reductase / nitrite oxidoreductase, alpha subunit: narZ (ABN16_04680); nitrate reductase / nitrite oxidoreductase, beta subunit: narH (ABN16_04675); nitrate reductase gamma subunit: ABN16_04665. Alternatively: Nitrate + Hydroquinone <=> Nitrite + Quinone + H2O (R09497, EC 1.7.5.1). Catalysed by nitrate reductase / nitrite oxidoreductase, alpha subunit: narZ; nitrate reductase / nitrite oxidoreductase, beta subunit: narH; nitrate reductase gamma subunit: ABN16_04665.
(2) Nitrite => Ammonia. Reaction R00787 or R05712. No gene is listed for this step.

[Further reactions]
Carbamoyl phosphate => Carbamate. ATP + Carbamate <=> ADP + Carbamoyl phosphate (R01395, EC 2.7.2.2). Catalysed by carbamate kinase: ABN16_03065.
Ammonia => L-Glutamine. ATP + L-Glutamate + Ammonia <=> ADP + Orthophosphate + L-Glutamine (R00253, EC 6.3.1.2). Catalysed by glutamine synthetase: ABN16_13470.

[Other genes on the map]
ABN16_04780: MFS transporter [K02575]
